Organism: Pseudolactococcus plantarum. Proteins placed by automatic annotation (unreviewed entries).

Other members. Genes: lspA (RU87_GL001810, A0A2A5RYH6)

Pathway: lipoprotein biosynthesis (signal peptide cleavage) (protein modification) in Pseudolactococcus plantarum.
